# Steroid degradation - Nocardioides baekrokdamisoli
KEGG pathway nbe00984
Organism: Nocardioides baekrokdamisoli (Prokaryotes > Bacteria > Actinomycetota > Nocardioides)
Projected from a reference pathway through KEGG orthologs, so not all of it need apply to this organism.
Only part of this genome's gene assignments is listed here.
Class: Metabolism > Xenobiotics biodegradation and metabolism

Reactions:
* Cholesterol => Cholest-4-en-3-one. Cholesterol + Oxygen <=> Cholest-4-en-3-one + Hydrogen peroxide (R01459, EC 1.1.3.6). Catalysed by cholesterol oxidase: Back2_09520, Back2_10690, Back2_20470.
* Cholest-4-en-3-one => Delta4-Dafachronic acid. Cholest-4-en-3-one + 6 Reduced ferredoxin + 6 H+ + 3 Oxygen <=> Delta4-Dafachronic acid + 6 Oxidized ferredoxin + 4 H2O (R11357, EC 1.14.15.29). Catalysed by cholest-4-en-3-one 26-monooxygenase: Back2_27700.
* Androstenedione => Androsta-1,4-diene-3,17-dione. Androstenedione + Acceptor <=> Androsta-1,4-diene-3,17-dione + Reduced acceptor (R09884, EC 1.3.99.4). Catalysed by 3-oxosteroid 1-dehydrogenase: Back2_27140.
* Androsta-1,4-diene-3,17-dione => 9alpha-Hydroxyandrosta-1,4-diene-3,17-dione. Androsta-1,4-diene-3,17-dione + 2 Reduced ferredoxin + 2 H+ + Oxygen <=> 9alpha-Hydroxyandrosta-1,4-diene-3,17-dione + 2 Oxidized ferredoxin + H2O (R09860, EC 1.14.15.30). Catalysed by 3-ketosteroid 9alpha-monooxygenase subunit A: Back2_27910; 3-ketosteroid 9alpha-monooxygenase subunit B: Back2_27930.
* 3-Hydroxy-9,10-secoandrosta-1,3,5(10)-triene-9,17-dione => 3,4-Dihydroxy-9,10-secoandrosta-1,3,5(10)-triene-9,17-dione. 3-Hydroxy-9,10-secoandrosta-1,3,5(10)-triene-9,17-dione + Reduced FMN + Oxygen <=> 3,4-Dihydroxy-9,10-secoandrosta-1,3,5(10)-triene-9,17-dione + FMN + H2O (R09819, EC 1.14.14.12). Catalysed by 3-hydroxy-9,10-secoandrosta-1,3,5(10)-triene-9,17-dione monooxygenase: Back2_27200; 3-hydroxy-9,10-secoandrosta-1,3,5(10)-triene-9,17-dione monooxygenase reductase component: Back2_27230.
* 3,4-Dihydroxy-9,10-secoandrosta-1,3,5(10)-triene-9,17-dione => 3-Hydroxy-5,9,17-trioxo-4,5:9,10-disecoandrosta-1(10),2-dien-4-oate. 3,4-Dihydroxy-9,10-secoandrosta-1,3,5(10)-triene-9,17-dione + Oxygen <=> 3-Hydroxy-5,9,17-trioxo-4,5:9,10-disecoandrosta-1(10),2-dien-4-oate (R04597, EC 1.13.11.25). Catalysed by 3,4-dihydroxy-9,10-secoandrosta-1,3,5(10)-triene-9,17-dione 4,5-dioxygenase: Back2_27220.
* 3-Hydroxy-5,9,17-trioxo-4,5:9,10-disecoandrosta-1(10),2-dien-4-oate => 3-[(3aS,4S,7aS)-7a-Methyl-1,5-dioxo-octahydro-1H-inden-4-yl]propanoate. 3-Hydroxy-5,9,17-trioxo-4,5:9,10-disecoandrosta-1(10),2-dien-4-oate + H2O <=> 3-[(3aS,4S,7aS)-7a-Methyl-1,5-dioxo-octahydro-1H-inden-4-yl]propanoate + (2Z,4Z)-2-Hydroxyhexa-2,4-dienoate (R09883, EC 3.7.1.17). Catalysed by 4,5:9,10-diseco-3-hydroxy-5,9,17-trioxoandrosta-1(10),2-diene-4-oate hydrolase: mhpC_1 (Back2_27210).
* 3-[(3aS,4S,7aS)-7a-Methyl-1,5-dioxo-octahydro-1H-inden-4-yl]propanoate => 3-[(3aS,4S,7aS)-7a-Methyl-1,5-dioxo-octahydro-1H-inden-4-yl]propanoyl-CoA. ATP + 3-[(3aS,4S,7aS)-7a-Methyl-1,5-dioxo-octahydro-1H-inden-4-yl]propanoate + CoA <=> AMP + Diphosphate + 3-[(3aS,4S,7aS)-7a-Methyl-1,5-dioxo-octahydro-1H-inden-4-yl]propanoyl-CoA (R10769, EC 6.2.1.41). Catalysed by HIP---CoA ligase: fadD3 (Back2_27300).
* 3-[(3aS,4S,7aS)-7a-Methyl-1,5-dioxo-octahydro-1H-inden-4-yl]propanoyl-CoA <=> 3-[(3aS,4S,5R,7aS)-5-Hydroxy-7a-methyl-1-oxooctahydro-1H-inden-4-yl]propanoyl-CoA (R13475, EC 1.1.-.-). Catalysed by hydroxylacyl dehydrogenase: fabG_3 (Back2_27320).
* 3-[(3aS,4S,5R,7aS)-5-Hydroxy-7a-methyl-1-oxooctahydro-1H-inden-4-yl]-3-oxopropanoyl-CoA => Acetyl-CoA + (3aS,4S,5R,7aS)-5-Hydroxy-7a-methyl-1-oxooctahydro-1H-indene-4-carboxyl-CoA. 3-[(3aS,4S,5R,7aS)-5-Hydroxy-7a-methyl-1-oxooctahydro-1H-inden-4-yl]-3-oxopropanoyl-CoA + CoA <=> (3aS,4S,5R,7aS)-5-Hydroxy-7a-methyl-1-oxooctahydro-1H-indene-4-carboxyl-CoA + Acetyl-CoA (R13479, EC 2.3.1.16). Catalysed by acetyl-CoA acyltransferase: Back2_02690, fadA (Back2_20380).
* (3aS,4S,5R,7aS)-5-Hydroxy-7a-methyl-1-oxooctahydro-1H-indene-4-carboxyl-CoA <=> (7aS)-7a-Methyl-1,5-dioxo-2,3,5,6,7,7a-hexahydro-1H-indene-4-carboxyl-CoA (R13480). Catalysed by hydroxylacyl dehydrogenase: fabG_3.
* (3R)-2-(2-carboxyethyl)-3-methyl-6-oxocyclohex-1-ene-1-carboxyl-CoA => 9-Carboxy-6-methyl-3,7-dioxononanoyl-CoA. (3R)-2-(2-carboxyethyl)-3-methyl-6-oxocyclohex-1-ene-1-carboxyl-CoA + H2O <=> 9-Carboxy-6-methyl-3,7-dioxononanoyl-CoA (R13482, EC 4.1.-.-). Catalysed by COCHEA-CoA hydrolase alpha subunit: Back2_27600.
* 9-Carboxy-6-methyl-3,7-dioxononanoyl-CoA => Acetyl-CoA + 7-Carboxy-4-methyl-5-oxoheptanoyl-CoA. 9-Carboxy-6-methyl-3,7-dioxononanoyl-CoA + CoA <=> 7-Carboxy-4-methyl-5-oxoheptanoyl-CoA + Acetyl-CoA (R13483, EC 2.3.1.16). Catalysed by acetyl-CoA acyltransferase: Back2_02690, fadA.
* (2E)-7-Carboxy-4-methyl-5-oxohept-2-enoyl-CoA => 7-Carboxy-3-hydroxy-4-methyl-5-oxoheptanoyl-CoA. (2E)-7-Carboxy-4-methyl-5-oxohept-2-enoyl-CoA + H2O <=> 7-Carboxy-3-hydroxy-4-methyl-5-oxoheptanoyl-CoA (R13485, EC 4.2.1.-). Catalysed by enoyl-CoA hydratase: paaG_3 (Back2_27290).
* Delta4-Dafachronic acid => (25S)-3-Oxocholest-4-en-26-oyl-CoA. ATP + Delta4-Dafachronic acid + CoA <=> AMP + Diphosphate + (25S)-3-Oxocholest-4-en-26-oyl-CoA (R10770, EC 6.2.1.42). Catalysed by 3-oxocholest-4-en-26-oate---CoA ligase: Back2_27850.
* (25R)-3-Oxocholest-4-en-26-oate => (25R)-3-Oxocholest-4-en-26-oyl-CoA. (25R)-3-Oxocholest-4-en-26-oate + ATP + CoA <=> (25R)-3-Oxocholest-4-en-26-oyl-CoA + AMP + Diphosphate (R13461, EC 6.2.1.42). Catalysed by 3-oxocholest-4-en-26-oate---CoA ligase: Back2_27850.
* (25R)-3-Oxocholest-4-en-26-oyl-CoA <=> (25S)-3-Oxocholest-4-en-26-oyl-CoA (R13462, EC 5.1.99.4). Catalysed by alpha-methylacyl-CoA racemase: Back2_18990.
* 5alpha-Androstane-3,17-dione => Androstenedione. 5alpha-Androstane-3,17-dione + Acceptor <=> Androstenedione + Reduced acceptor (R01834, EC 1.3.99.5). Catalysed by 3-oxo-5alpha-steroid 4-dehydrogenase: Back2_26880.
* 5-Androstene-3,17-dione <=> Androstenedione (R09955, EC 5.3.3.1). Catalysed by steroid Delta-isomerase: Back2_27960, Back2_28710.
* 3,24-Dioxocholest-4-en-26-oyl-CoA => Propanoyl-CoA + 3-Oxochol-4-en-24-oyl-CoA. 3,24-Dioxocholest-4-en-26-oyl-CoA + CoA <=> 3-Oxochol-4-en-24-oyl-CoA + Propanoyl-CoA (R13467, EC 2.3.1.16). Catalysed by acetyl-CoA acyltransferase: Back2_02690, fadA.
* 3,22-Dioxochol-4-en-24-oyl-CoA => Acetyl-CoA + 3-Oxopregnene-20-carboxyl-CoA. 3,22-Dioxochol-4-en-24-oyl-CoA + CoA <=> 3-Oxopregnene-20-carboxyl-CoA + Acetyl-CoA (R13471, EC 2.3.1.16). Catalysed by acetyl-CoA acyltransferase: Back2_02690, fadA.
* 3-Oxo-4,17-pregnadiene-20-carboxyl-CoA => 17-Hydroxy-3-oxo-4-pregnene-20-carboxyl-CoA. 3-Oxo-4,17-pregnadiene-20-carboxyl-CoA + H2O <=> 17-Hydroxy-3-oxo-4-pregnene-20-carboxyl-CoA (R13473, EC 4.2.1.-). Catalysed by 3-oxo-4,17-pregnadiene-20-carboxyl-CoA hydratase alpha subunit: Back2_27080.
* 17-Hydroxy-3-oxo-4-pregnene-20-carboxyl-CoA => Propanoyl-CoA + Androstenedione. 17-Hydroxy-3-oxo-4-pregnene-20-carboxyl-CoA <=> Androstenedione + Propanoyl-CoA (R13474, EC 4.1.3.-). Catalysed by 17-hydroxy-3-oxo-4-pregnene-20-carboxyl-CoA lyase: Back2_27090.
